Glycerophospholipid metabolism - Coriobacterium glomerans
KEGG pathway cgo00564
Organism: Coriobacterium glomerans (Prokaryotes > Bacteria > Actinomycetota > Coriobacterium)
Derived from the reference map by orthology, which does not show that the pathway is active here.
Only part of this genome's gene assignments is listed here.
Class: Metabolism > Lipid metabolism

Reactions
- Phosphatidate => CDP-diacylglycerol. CTP + Phosphatidate <=> Diphosphate + CDP-diacylglycerol (R01799, EC 2.7.7.41). Catalysed by phosphatidate cytidylyltransferase: Corgl_0889.
- sn-Glycerol 3-phosphate <=> Glycerone phosphate. sn-Glycerol 3-phosphate + NAD+ <=> Glycerone phosphate + NADH + H+ (R00842, EC 1.1.1.94). Catalysed by glycerol-3-phosphate dehydrogenase (NAD(P)+): Corgl_0911.
- 1-Acyl-sn-glycerol 3-phosphate => Phosphatidate. Phosphatidate + CoA <=> 1-Acyl-sn-glycerol 3-phosphate + Acyl-CoA (R02241, EC 2.3.1.51). Catalysed by 1-acyl-sn-glycerol-3-phosphate acyltransferase: Corgl_0907.
- sn-Glycerol 3-phosphate <=> Glycerone phosphate. sn-Glycerol 3-phosphate + NADP+ <=> Glycerone phosphate + NADPH + H+ (R00844, EC 1.1.1.94). Catalysed by glycerol-3-phosphate dehydrogenase (NAD(P)+): Corgl_0911.
- sn-Glycerol 3-phosphate <=> Glycerone phosphate. sn-Glycerol 3-phosphate + FAD <=> Glycerone phosphate + FADH2 (R00848, EC 1.1.5.3). Catalysed by glycerol-3-phosphate dehydrogenase: Corgl_1340.
- sn-Glycerol 3-phosphate => 1-Acyl-sn-glycerol 3-phosphate. Acyl phosphate + sn-Glycerol 3-phosphate <=> 1-Acyl-sn-glycerol 3-phosphate + Orthophosphate (R12241, EC 2.3.1.275). Catalysed by acyl phosphate:glycerol-3-phosphate acyltransferase: Corgl_0910.
- CDP-diacylglycerol => Phosphatidylglycerophosphate. CDP-diacylglycerol + sn-Glycerol 3-phosphate <=> CMP + Phosphatidylglycerophosphate (R01801, EC 2.7.8.5). Catalysed by CDP-diacylglycerol---glycerol-3-phosphate 3-phosphatidyltransferase: Corgl_0983.
- CDP-diacylglycerol + Phosphatidylglycerol => Cardiolipin. Phosphatidylglycerol + CDP-diacylglycerol <=> Cardiolipin + CMP (R02030, EC 2.7.8.41). Catalysed by cardiolipin synthase (CMP-forming): Corgl_0959.
